Organism: Mycobacteroides stephanolepidis. Proteins placed by automatic annotation (unreviewed entries).

Sub-pathway: carbamoyl phosphate from L-arginine
Step 1 of 2: arginine deiminase (EC 3.5.3.6). Genes: arcA (MSTE_01075, A0A1Z4ETW4)
  L-arginine + H2O = L-citrulline + NH4(+) [RHEA:19597]

Pathway: L-arginine degradation via ADI pathway (amino-acid degradation) in Mycobacteroides stephanolepidis.
